One subsystem of phaeogem Ectocarpus subulatus, a genome-scale metabolic model of Ectocarpus subulatus: 10 reactions and 104 genes.

1. phosphopyruvate hydratase
   2-phospho-D-glycerate <-> phosphoenolpyruvate + H2O  (cytosol)
   Genes: (EsuBft1364_5) or (EsuBft1187_5) or (EsuBft48_16) or (EsuBft1187_5 and EsuBft1364_4) or (EsuBft414_3) or (EsuBft414_5) or (EsuBft4159_2) or (EsuBft1187_6) or (EsuBft414_7) or (EsuBft414_6) or (EsuBft414_4) or (EsuBft693_2) or (EsuBft414_2)

2. ATP:pyruvate O2-phosphotransferase
   H+ + phosphoenolpyruvate + ADP -> pyruvate + ATP  (cytosol)
   Genes: (EsuBft153_14) or (EsuBft662_2) or (EsuBft1972_7) or (EsuBft719_24) or (EsuBft153_15) or (EsuBft153_16) or (EsuBft153_14 and EsuBft153_15)

3. phosphoglycerate mutase
   2-phospho-D-glycerate <-> 3-phospho-D-glycerate  (cytosol)
   Genes: (EsuBft34_24) or (EsuBft320_13) or (EsuBft815_5) or (EsuBft119_6) or (EsuBft1108_3) or (EsuBft274_6) or (EsuBft271_7) or (EsuBft1332_4) or (EsuBft865_2) or (EsuBft34_25) or (EsuBft80_16) or (EsuBft220_11) or (EsuBft274_7)

4. ATP:3-phospho-D-glycerate 1-phosphotransferase
   3-phospho-D-glycerate + ATP <-> 3-phospho-D-glyceroyl phosphate + ADP  (cytosol)
   Genes: (EsuBft128_8) or (EsuBft298_12) or (EsuBft128_28) or (EsuBft985_5) or (EsuBft1529_5) or (EsuBft137_16) or (EsuBft128_30) or (EsuBft100_7) or (EsuBft128_28 and EsuBft128_29) or (EsuBft128_28 and EsuBft128_29 and EsuBft128_30) or (EsuBft37_30) or (EsuBft1327_3) or (EsuBft1327_3 and EsuBft100_7 and EsuBft151_2) or (EsuBft37_30 and EsuBft1529_5) or (EsuBft151_2) or (EsuBft37_31) or (EsuBft37_32) or (EsuBft37_34) or (EsuBft37_33) or (EsuBft1327_4)

5. D-Glyceraldehyde-3-phosphate:NAD+ oxidoreductase(phosphorylating)
   D-glyceraldehyde 3-phosphate + phosphate + NAD+ <-> H+ + 3-phospho-D-glyceroyl phosphate + NADH  (cytosol)
   Genes: (EsuBft742_7) or (EsuBft142_6) or (EsuBft156_8) or (EsuBft633_6) or (EsuBft2191_3) or (EsuBft193_29) or (EsuBft633_8) or (EsuBft156_10) or (EsuBft156_9) or (EsuBft633_9) or (EsuBft633_7)

6. 2-Phospho-D-glycerate 2,3-phosphomutase
   2-phospho-D-glycerate <-> 3-phospho-D-glycerate  (cytosol)
   Genes: (EsuBft1454_4) or (EsuBft34_25) or (EsuBft815_5) or (EsuBft274_6) or (EsuBft1423_2) or (EsuBft119_6) or (EsuBft1423_2 and EsuBft1454_4) or (EsuBft1108_3) or (EsuBft320_13) or (EsuBft34_24) or (EsuBft510_7) or (EsuBft271_7) or (EsuBft274_7)

7. 6-phosphofructokinase
   ATP + β-D-fructofuranose 6-phosphate -> H+ + ADP + β-D-fructofuranose 1,6-bisphosphate  (cytosol)
   Genes: (EsuBft290_16) or (EsuBft1051_3) or (EsuBft266_3) or (EsuBft494_5) or (EsuBft124_24) or (EsuBft266_4) or (EsuBft290_18) or (EsuBft290_17) or (EsuBft290_19)

8. 1,6-Diphosphofructose aldolase
   β-D-fructofuranose 1,6-bisphosphate <-> D-glyceraldehyde 3-phosphate + glycerone phosphate  (cytosol)
   Genes: (EsuBft219_5) or (EsuBft560_6) or (EsuBft49_23) or (EsuBft409_4) or (EsuBft245_2) or (EsuBft554_22) or (EsuBft1507_7) or (EsuBft392_4) or (EsuBft554_21) or (EsuBft61_18) or (EsuBft219_7) or (EsuBft219_9) or (EsuBft392_5) or (EsuBft219_8) or (EsuBft219_6)

9. D-Glyceraldehyde-3-phosphate ketol-isomerase
   D-glyceraldehyde 3-phosphate <-> glycerone phosphate  (cytosol)
   Genes: (EsuBft156_8) or (EsuBft426_18) or (EsuBft1555_3) or (EsuBft37_30 and EsuBft1529_5) or (EsuBft1327_3 and EsuBft100_7 and EsuBft151_2) or (EsuBft156_10) or (EsuBft156_9)

10. fructose 1,6-bisphosphate 1-phosphatase
   β-D-fructofuranose 1,6-bisphosphate + H2O -> β-D-fructofuranose 6-phosphate + phosphate  (cytosol)
   Genes: (EsuBft374_18) or (EsuBft533_7) or (EsuBft41_15) or (EsuBft2138_3) or (EsuBft280_16) or (EsuBft580_9) or (EsuBft580_9 and EsuBft41_15 and EsuBft533_7) or (EsuBft2138_2 and EsuBft2138_3) or (EsuBft2138_2) or (EsuBft580_11) or (EsuBft280_17) or (EsuBft580_10) or (EsuBft280_19) or (EsuBft580_12) or (EsuBft280_18) or (EsuBft307_11) or (EsuBft374_19)

Subsystem: glycolysis II (from fructose 6-phosphate)